One subsystem of Gut microbiome atlas model msp_0901, a genome-scale metabolic model of unclassified Blautia (metagenomic species pangenome msp_0901): 15 reactions.
The model file names no subsystems; reactions are grouped by the subsystem or pathway that their identifiers have in BiGG, VMH, KEGG or MetaCyc, so a group may be only a fragment of its pathway.

- H2O + Chitobiose => 2 N-Acetyl-D-glucosamine in the cytosol. Hexosaminidase (EC 3.2.1.52), no gene assigned.
- CTP + Neu5Ac => PPi + CMP-N-acetylneuraminate in the cytosol. CTP:N-acylneuraminate cytidylyltransferase (EC 2.7.7.43), no gene assigned.
- Neu5Ac <=> Pyruvate + N-Acetyl-D-mannosamine in the cytosol. N-Acetylneuraminate pyruvate-lyase (EC 4.1.3.3), no gene assigned.
- D-Glucosamine1-phosphate <=> D-Glucosamine phosphate in the cytosol. D-Glucosamine 1-phosphate 1,6-phosphomutase (EC 5.4.2.10, 5.4.2.2), no gene assigned.
- CTP + NeuNGc => PPi + CMP-NeuNGc in the cytosol. CTP:N-acylneuraminate cytidylyltransferase (EC 2.7.7.43), no gene assigned.
- Acetyl-CoA + D-Glucosamine1-phosphate => CoA + H+ + N-Acetyl-D-glucosamine1-phosphate in the cytosol. Acetyl-CoA:D-glucosamine-1-phosphate N-acetyltransferase (EC 2.3.1.157, 2.3.1.4), no gene assigned.
- UTP + N-Acetyl-D-glucosamine1-phosphate <=> PPi + UDP-N-acetylglucosamine in the cytosol. UTP:N-acetyl-alpha-D-glucosamine-1-phosphate uridylyltransferase (EC 2.7.7.23), no gene assigned.
- UDP-N-acetylglucosamine <=> UDP-N-acetyl-D-mannosamine in the cytosol. UDP-N-acetyl-D-glucosamine 2-epimerase (EC 5.1.3.14), no gene assigned.
- H2O + UDP-N-acetyl-D-mannosamine => UDP + N-Acetyl-D-mannosamine in the cytosol. rxn01953 (EC 3.1.4.-, 5.1.3.14), no gene assigned.
- UDP-N-acetylglucosamine + Phosphoenolpyruvate <=> Phosphate + H+ + UDP-N-acetylglucosamine enolpyruvate in the cytosol. Phosphoenolpyruvate:UDP-N-acetyl-D-glucosamine (EC 2.5.1.7), no gene assigned.
- NADH + H+ + UDP-N-acetylglucosamine enolpyruvate => NAD + UDP-MurNAc in the cytosol. UDP-N-acetylmuramate:NADP+ oxidoreductase (EC 1.1.1.158), no gene assigned.
- NADPH + H+ + UDP-N-acetylglucosamine enolpyruvate => NADP + UDP-MurNAc in the cytosol. UDP-N-acetylmuramate:NADP+ oxidoreductase (EC 1.1.1.158), no gene assigned.
- H2O + MurNAc 6-phosphate => D-Lactate + N-Acetyl-D-glucosamine 6-phosphate in the cytosol. N-acetylmuramate 6-phosphate hydrolase (EC 4.2.1.126), no gene assigned.
- H2O + N-Acetyl-D-glucosamine 6-phosphate => Acetate + D-Glucosamine phosphate in the cytosol. N-Acetyl-D-glucosamine-6-phosphate amidohydrolase (EC 3.5.1.25), no gene assigned.
- N-Acetyl-D-glucosamine 6-phosphate <=> N-Acetylmannosamine 6-phosphate in the cytosol. N-Acetyl-D-glucosamine 6-phosphate 2-epimerase (EC 5.1.3.9), no gene assigned.

Subsystem: Amino sugar and nucleotide sugar metabolism